L-homocysteine biosynthesis in Halothiobacillus neapolitanus c2

Class: Amino-acid biosynthesis. Proteins placed by automatic annotation (unreviewed entries).

Sub-pathway: L-homocysteine from S-adenosyl-L-homocysteine
Step 1 of 1: adenosylhomocysteinase (EC 3.13.2.1). Genes: ahcY (Hneap_0414, D0KXU8)
  S-adenosyl-L-homocysteine + H2O = L-homocysteine + adenosine [RHEA:21708]
